Organism: Lysinibacillus composti. Proteins placed by automatic annotation (unreviewed entries).

Sub-pathway: 7,8-dihydroneopterin triphosphate from GTP
Step 1 of 1: GTP cyclohydrolase I (EC 3.5.4.16). Genes: folE (EBB45_12010, A0A3N9UDH8)
  GTP + H2O = 7,8-dihydroneopterin 3'-triphosphate + formate + H(+) [RHEA:17473]

Pathway: 7,8-dihydroneopterin triphosphate biosynthesis (cofactor biosynthesis) in Lysinibacillus composti.
